S-adenosyl-L-methionine biosynthesis in Mucilaginibacter pallidiroseus

Class: Amino-acid biosynthesis. Proteins placed by automatic annotation (unreviewed entries).

Sub-pathway: S-adenosyl-L-methionine from L-methionine
Step 1 of 1: methionine adenosyltransferase (EC 2.5.1.6). Genes: metK (FPZ43_07820, A0A563UEM3)
  L-methionine + ATP + H2O = S-adenosyl-L-methionine + phosphate + diphosphate [RHEA:21080]
